Organism: Rattus norvegicus (translated from human by orthology)
Evidence: text mining, prediction, high-throughput screens or automatic expansion of pathway diagrams; not curated as such by hand

Text-mined or predicted regulation:
- Eomes induces transcription of [this gene product] [ExTRI; PMID 24006458]
- Foxc2 (Forkhead box protein C2) induces transcription of [this gene product] [ExTRI; PMID 8474441]
- Kat6b induces transcription of [this gene product] [ExTRI; PMID 9885903]
- Nr4a1 (Nuclear receptor subfamily 4 group A member 1) represses transcription of [this gene product] [GEREDB; PMID 16873729]
- Nr4a2 represses transcription of [this gene product] [GEREDB; PMID 16873729]
- Nr4a3 (Nuclear receptor subfamily 4 group A member 3) represses transcription of [this gene product] [GEREDB; PMID 16873729]
- Spi1 induces transcription of [this gene product] [ExTRI; PMID 18485892]
- Transcription factors without a cited paper, each regulates transcription of [this gene product]: A0A8I5ZMQ8, Ep300, Jund, Rxra [ENCODE-distal]; Batf, Bcl11a, Ebf1, Mef2a, Mef2c, Pax5 [ENCODE-proximal]; Ets1, Sp1, Tfap2a [RegNetwork, TRED, DoRothEA confidence D]; Jun [ARACNe-GTEx, KEGG, DoRothEA confidence D]

Target: Ccl3
Identifier: P50229
Protein name: C-C motif chemokine 3